Organism: Flavobacterium piscinae. Proteins placed by automatic annotation (unreviewed entries).

Sub-pathway: AMP from IMP
Step 1 of 2: adenylosuccinate synthase (EC 6.3.4.4). Genes: purA (EQG68_07780, A0A4Q1KQH5)
  IMP + L-aspartate + GTP = N(6)-(1,2-dicarboxyethyl)-AMP + GDP + phosphate + 2 H(+) [RHEA:15753]
Step 2 of 2: adenylosuccinate lyase (EC 4.3.2.2). Genes: EQG68_06755 (A0A4V1N4M5)
  (2S)-2-[5-amino-1-(5-phospho-beta-D-ribosyl)imidazole-4-carboxamido]succinate = 5-amino-1-(5-phospho-beta-D-ribosyl)imidazole-4-carboxamide + fumarate [RHEA:23920]
  N(6)-(1,2-dicarboxyethyl)-AMP = fumarate + AMP [RHEA:16853]

Pathway: AMP biosynthesis via de novo pathway (purine metabolism) in Flavobacterium piscinae.
